L-threonine biosynthesis in Microbacterium azadirachtae

Class: Amino-acid biosynthesis. Proteins placed by automatic annotation (unreviewed entries).

Sub-pathway: L-threonine from L-aspartate
Step 1 of 5: aspartate kinase (EC 2.7.2.4). Genes: ask (RL72_00801, A0A0F0L1A0), ask (RS86_03368, A0A0F0LIA0)
  L-aspartate + ATP = 4-phospho-L-aspartate + ADP [RHEA:23776]
Step 2 of 5: aspartate-semialdehyde dehydrogenase (EC 1.2.1.11). Genes: asd (RL72_00800, A0A0F0L188), asd (RS86_03369, A0A0F0LDG6)
  L-aspartate 4-semialdehyde + phosphate + NADP(+) = 4-phospho-L-aspartate + NADPH + H(+) [RHEA:24284]
Step 3 of 5: homoserine dehydrogenase (EC 1.1.1.3). Genes: hom_2 (RL72_03026, A0A0F0KEU4), hom_1 (RL72_02874, A0A0F0KG45), hom_2 (RS86_03874, A0A0F0LE19), hom_1 (RS86_02699, A0A0F0LG91)
  L-homoserine + NAD(+) = L-aspartate 4-semialdehyde + NADH + H(+) [RHEA:15757]
  L-homoserine + NADP(+) = L-aspartate 4-semialdehyde + NADPH + H(+) [RHEA:15761]
Step 4 of 5: homoserine kinase (EC 2.7.1.39). Genes: thrB (RL72_03027, A0A0F0KG19), thrB (RS86_03873, A0A0F0LCQ9)
  L-homoserine + ATP = O-phospho-L-homoserine + ADP + H(+) [RHEA:13985]
